Organism: Trichoderma harzianum CBS 226.95. Proteins placed by automatic annotation (unreviewed entries).

Sub-pathway: S-adenosyl-L-methionine from L-methionine
Step 1 of 1: methionine adenosyltransferase (EC 2.5.1.6). Genes: M431DRAFT_76897 (A0A2T4AQK4)
  L-methionine + ATP + H2O = S-adenosyl-L-methionine + phosphate + diphosphate [RHEA:21080]

Not placed at a step:
Other members. Genes: M431DRAFT_492285 (A0A2T4ALT2)

Pathway: S-adenosyl-L-methionine biosynthesis (amino-acid biosynthesis) in Trichoderma harzianum CBS 226.95.
